Thiamine biosynthesis in Halohasta litchfieldiae tADL

Genome GCF_002788215.1 (Euryarchaeota); 7 of 11 orthologous groups present.

- ThiD, Hydroxymethylpyrimidine/phosphomethylpyrimidine kinase (COG0351; EC 2.7.1.49;EC 2.7.4.7): HALTADL_RS11350 (WP_089672406.1, 461 aa)
  4-amino-5-hydroxymethyl-2-methylpyrimidine + ATP = 4-amino-2-methyl-5-(phosphooxymethyl)pyrimidine + ADP + H(+); 4-amino-2-methyl-5-(phosphooxymethyl)pyrimidine + ATP = 4-amino-2-methyl-5-(diphosphooxymethyl)pyrimidine + ADP
- ThiS, Sulfur carrier protein ThiS (COG2104): HALTADL_RS15525 (WP_089671410.1, 66 aa)
- ThiE, Thiamine monophosphate synthase (COG0352; EC 2.5.1.3): HALTADL_RS02305 (WP_089673591.1, 228 aa)
  (1) 2-[(2R,5Z)-2-carboxy-4-methylthiazol-5(2H)-ylidene]ethyl phosphate + 4-amino-2-methyl-5-(diphosphooxymethyl)pyrimidine + 2 H(+) = thiamine phosphate + CO2 + diphosphate. (2) 2-(2-carboxy-4-methylthiazol-5-yl)ethyl phosphate + 4-amino-2-methyl-5-(diphosphooxymethyl)pyrimidine + 2 H(+) = thiamine phosphate + CO2 + diphosphate. (3) 4-methyl-5-(2-phosphooxyethyl)-thiazole + 4-amino-2-methyl-5-(diphosphooxymethyl)pyrimidine + H(+) = thiamine phosphate + diphosphate
- ThiH, 2-iminoacetate synthase ThiH (COG1060; EC 4.1.99.19): HALTADL_RS14945 (WP_089670842.1, 464 aa), HALTADL_RS14950 (WP_089670841.1, 399 aa)
  L-tyrosine + S-adenosyl-L-methionine + NADPH = 2-iminoacetate + 4-methylphenol + 5'-deoxyadenosine + L-methionine + NADP(+)
- ThiL, Thiamine monophosphate kinase (COG0611; EC 2.7.4.16): HALTADL_RS05675 (WP_089671186.1, 288 aa)
  thiamine phosphate + ATP = thiamine diphosphate + ADP
- ThiM, Hydroxyethylthiazole kinase (COG2145; EC 2.7.1.50): HALTADL_RS02300 (WP_089673599.1, 279 aa)
  5-(2-hydroxyethyl)-4-methylthiazole + ATP = 4-methyl-5-(2-phosphooxyethyl)-thiazole + ADP + H(+)
- ThiR, Thiamin biosynthesis enzyme, contains thiamin monophosphate synthase domain (COG1992): HALTADL_RS05425 (WP_089671234.1, 302 aa), HALTADL_RS11350 (WP_089672406.1, 461 aa), HALTADL_RS11855 (WP_089673468.1, 306 aa)
Not found in this genome: ThiC (COG0422), ThiI (COG0301), ThiG (COG2022), ThiN (COG1564)
